Organism: Citrus clementina
Source: MapMan bin assignment (PLAZA 5.0)

Genes assigned to this bin (3):
- LOC18054184 (lysine-specific histone demethylase 1 homolog 2)
- LOC18042447 (lysine-specific histone demethylase 1 homolog 1)
- LOC18045641 (protein FLOWERING LOCUS D)

MapMan bin: Chromatin organisation > post-translational histone modification > histone lysine methylation > AOD group histone demethylase activities > lysine-specific demethylase (LDL/KDM1)
Identifier: 12.3.3.7.1
Parent bin: Chromatin organisation > post-translational histone modification > histone lysine methylation > AOD group histone demethylase activities
